Methylglyoxal degradation in Microbulbifer rhizosphaerae

Class: Secondary metabolite metabolism. Proteins placed by automatic annotation (unreviewed entries).

Sub-pathway: (R)-lactate from methylglyoxal
Step 2 of 2: hydroxyacylglutathione hydrolase (EC 3.1.2.6). Genes: gloB (FHS09_001570, A0A7W4WAM0)
  an S-(2-hydroxyacyl)glutathione + H2O = a 2-hydroxy carboxylate + glutathione + H(+) [RHEA:21864]
